Organism: Dentipellis fragilis. Proteins placed by automatic annotation (unreviewed entries).

Sub-pathway: D-ribose 5-phosphate from beta-D-ribopyranose
Step 2 of 2: ribokinase (EC 2.7.1.15). Genes: EVG20_g6367 (A0A4Y9YME4)
  D-ribose + ATP = D-ribose 5-phosphate + ADP + H(+) [RHEA:13697]

Pathway: D-ribose degradation (carbohydrate metabolism) in Dentipellis fragilis.
